DNA replication - Shewanella halotolerans
KEGG pathway shao03030
Organism: Shewanella halotolerans (Prokaryotes > Bacteria > other Gammaproteobacteria > Shewanella)
The steps and any description are KEGG's general ones. This genome's genes are matched to them by orthology.
Only part of this genome's gene assignments is listed here.
Class: Genetic Information Processing > Replication and repair

Genes
* dnaB (K0H81_17060): replicative DNA helicase [K02314; EC 5.6.2.3]
* dnaG (K0H81_15135): DNA primase [K02316; EC 2.7.7.101]
* polA (K0H81_19510): DNA polymerase I [K02335; EC 2.7.7.7]
* dnaE (K0H81_06525): DNA polymerase III subunit alpha [K02337; EC 2.7.7.7]
* dnaN (K0H81_00010): DNA polymerase III subunit beta [K02338; EC 2.7.7.7]
* K0H81_15445: DNA polymerase III subunit chi [K02339; EC 2.7.7.7]
* holA (K0H81_04940): DNA polymerase III subunit delta [K02340; EC 2.7.7.7]
* holB (K0H81_11950): DNA polymerase III subunit delta' [K02341; EC 2.7.7.7]
* K0H81_00240: 3'-5' exonuclease [K02342; EC 2.7.7.7]
* K0H81_07810: 3'-5' exonuclease [K02342; EC 2.7.7.7]
* dnaQ (K0H81_09090): DNA polymerase III subunit epsilon [K02342; EC 2.7.7.7]
* K0H81_10400: 3'-5' exonuclease [K02342; EC 2.7.7.7]
* dnaX (K0H81_08485): DNA polymerase III subunit gamma/tau [K02343; EC 2.7.7.7]
* rnhA (K0H81_09085): ribonuclease HI [K03469; EC 3.1.26.4]
* K0H81_11435: ribonuclease H family protein [K03469; EC 3.1.26.4]
* rnhB (K0H81_06520): ribonuclease HII [K03470; EC 3.1.26.4]
